IMP biosynthesis via de novo pathway in Caenorhabditis briggsae

Class: Purine metabolism. Proteins placed by automatic annotation (unreviewed entries).

Sub-pathway: 5-amino-1-(5-phospho-D-ribosyl)imidazole from N(2)-formyl-N(1)-(5-phospho-D-ribosyl)glycinamide
Step 1 of 2: phosphoribosylformylglycinamidine synthase (EC 6.3.5.3). Genes: pfas-1 (CBG18026, A8XSV0)
  N(2)-formyl-N(1)-(5-phospho-beta-D-ribosyl)glycinamide + L-glutamine + ATP + H2O = 2-formamido-N(1)-(5-O-phospho-beta-D-ribosyl)acetamidine + L-glutamate + ADP + phosphate + H(+) [RHEA:17129]
Step 2 of 2: phosphoribosylformylglycinamidine cyclo-ligase (EC 6.3.3.1); phosphoribosylamine--glycine ligase (EC 6.3.4.13); phosphoribosylglycinamide formyltransferase 1 (EC 2.1.2.2). Genes: CBG10863 (A8XC59)
  2-formamido-N(1)-(5-O-phospho-beta-D-ribosyl)acetamidine + ATP = 5-amino-1-(5-phospho-beta-D-ribosyl)imidazole + ADP + phosphate + H(+) [RHEA:23032]
  5-phospho-beta-D-ribosylamine + glycine + ATP = N(1)-(5-phospho-beta-D-ribosyl)glycinamide + ADP + phosphate + H(+) [RHEA:17453]
  N(1)-(5-phospho-beta-D-ribosyl)glycinamide + (6R)-10-formyltetrahydrofolate = N(2)-formyl-N(1)-(5-phospho-beta-D-ribosyl)glycinamide + (6S)-5,6,7,8-tetrahydrofolate + H(+) [RHEA:15053]

Sub-pathway: IMP from 5-formamido-1-(5-phospho-D-ribosyl)imidazole-4-carboxamide
Step 1 of 1: IMP cyclohydrolase (EC 3.5.4.10); phosphoribosylaminoimidazolecarboxamide formyltransferase (EC 2.1.2.3). Genes: atic-1 (CBG17698, A8XRH8)
  IMP + H2O = 5-formamido-1-(5-phospho-D-ribosyl)imidazole-4-carboxamide [RHEA:18445]
  (6R)-10-formyltetrahydrofolate + 5-amino-1-(5-phospho-beta-D-ribosyl)imidazole-4-carboxamide = 5-formamido-1-(5-phospho-D-ribosyl)imidazole-4-carboxamide + (6S)-5,6,7,8-tetrahydrofolate [RHEA:22192]
  10-formyldihydrofolate + 5-amino-1-(5-phospho-beta-D-ribosyl)imidazole-4-carboxamide = 5-formamido-1-(5-phospho-D-ribosyl)imidazole-4-carboxamide + 7,8-dihydrofolate [RHEA:59144]

Sub-pathway: N(1)-(5-phospho-D-ribosyl)glycinamide from 5-phospho-alpha-D-ribose 1-diphosphate
Step 1 of 2: amidophosphoribosyltransferase (EC 2.4.2.14). Genes: ppat-1 (CBG18013, A8XST9)
  5-phospho-beta-D-ribosylamine + L-glutamate + diphosphate = 5-phospho-alpha-D-ribose 1-diphosphate + L-glutamine + H2O [RHEA:14905]

Not placed at a step:
Other members. Genes: paic-1 (CBG03675, A8WVK4)
